Aromatic amino acid biosynthesis in Salegentibacter mishustinae F1

Genome GCF_020310005.1 (Bacteroidota); 17 of 23 orthologous groups present.

- AroGA, 3-deoxy-D-arabino-heptulosonate 7-phosphate (DAHP) synthase (COG2876; EC 2.5.1.54): LDL76_RS08410 (WP_057480513.1, 360 aa)
  D-erythrose 4-phosphate + phosphoenolpyruvate + H2O = 7-phospho-2-dehydro-3-deoxy-D-arabino-heptonate + phosphate
- AroB, 3-dehydroquinate synthetase (COG0337; EC 4.2.3.4): LDL76_RS15450 (WP_225572448.1, 355 aa)
  7-phospho-2-dehydro-3-deoxy-D-arabino-heptonate = 3-dehydroquinate + phosphate
- AroQ, 3-dehydroquinate dehydratase (COG0757; EC 4.2.1.10): LDL76_RS11860 (WP_225571920.1, 140 aa)
  3-dehydroquinate = 3-dehydroshikimate + H2O
- AroE, Shikimate 5-dehydrogenase (COG0169; EC 1.1.1.25): LDL76_RS17125 (WP_225572745.1, 242 aa)
  shikimate + NADP(+) = 3-dehydroshikimate + NADPH + H(+)
- AroK, Shikimate kinase (COG0703; EC 2.7.1.71): LDL76_RS00195 (WP_225572814.1, 172 aa)
  shikimate + ATP = 3-phosphoshikimate + ADP + H(+)
- AroA, 5-enolpyruvylshikimate-3-phosphate synthase (COG0128; EC 2.5.1.19): LDL76_RS08435 (WP_225574053.1, 409 aa)
  3-phosphoshikimate + phosphoenolpyruvate = 5-O-(1-carboxyvinyl)-3-phosphoshikimate + phosphate
- AroC, Chorismate synthase (COG0082; EC 4.2.3.5): LDL76_RS14485 (WP_225572279.1, 354 aa)
  5-O-(1-carboxyvinyl)-3-phosphoshikimate = chorismate + phosphate
- PheA, Chorismate mutase (COG1605; EC 5.4.99.5): LDL76_RS08410 (WP_057480513.1, 360 aa)
  chorismate = prephenate
- PheA2, Prephenate dehydratase (COG0077; EC 4.2.1.51): LDL76_RS08395 (WP_225574047.1, 274 aa)
  prephenate + H(+) = 3-phenylpyruvate + CO2 + H2O
- TyrA, Prephenate dehydrogenase (COG0287; EC 1.3.1.12): LDL76_RS08405 (WP_225574049.1, 282 aa)
  prephenate + NAD(+) = 3-(4-hydroxyphenyl)pyruvate + CO2 + NADH
- TrpE, Anthranilate/para-aminobenzoate synthases component I (COG0147): LDL76_RS10685 (WP_225571735.1, 464 aa), LDL76_RS16650 (WP_225572656.1, 434 aa)
- PabA, Anthranilate/para-aminobenzoate synthase component II (glutamine amidotransferase) (COG0512): LDL76_RS10680 (WP_225571734.1, 203 aa)
- TrpD, Anthranilate phosphoribosyltransferase glycosyltransferase domain (COG0547; EC 2.4.2.18): LDL76_RS10675 (WP_057480192.1, 330 aa)
  N-(5-phospho-beta-D-ribosyl)anthranilate + diphosphate = 5-phospho-alpha-D-ribose 1-diphosphate + anthranilate
- TrpF, Phosphoribosylanthranilate isomerase (COG0135; EC 5.3.1.24): LDL76_RS10665 (WP_225571732.1, 205 aa)
  N-(5-phospho-beta-D-ribosyl)anthranilate = 1-(2-carboxyphenylamino)-1-deoxy-D-ribulose 5-phosphate
- TrpC, Indole-3-glycerol phosphate synthase (COG0134; EC 4.1.1.48): LDL76_RS10670 (WP_225571733.1, 263 aa)
  1-(2-carboxyphenylamino)-1-deoxy-D-ribulose 5-phosphate + H(+) = (1S,2R)-1-C-(indol-3-yl)glycerol 3-phosphate + CO2 + H2O
- TrpA, Tryptophan synthase alpha chain (COG0159; EC 4.2.1.20): LDL76_RS10655 (WP_225571730.1, 255 aa)
  (1S,2R)-1-C-(indol-3-yl)glycerol 3-phosphate + L-serine = D-glyceraldehyde 3-phosphate + L-tryptophan + H2O
- TrpB, Tryptophan synthase beta chain (COG0133; EC 4.2.1.20): LDL76_RS10660 (WP_225571731.1, 393 aa)
  (1S,2R)-1-C-(indol-3-yl)glycerol 3-phosphate + L-serine = D-glyceraldehyde 3-phosphate + L-tryptophan + H2O
Not found in this genome: AroG1 (COG0722), AroG2 (COG3200), AroD (COG0710), AroK2 (COG1685), AroH (COG4401), TrpB2 (COG1350)
